# Protein modification > phosphorylation > CAMK protein kinase superfamily > protein kinase (CDPK)

Organism: Hordeum vulgare
Source: MapMan bin assignment (PLAZA 5.0)

Genes assigned to this bin (26):
- Horvu_MOREX_1H01G435200
- Horvu_MOREX_1H01G455200
- Horvu_MOREX_1H01G600300
- Horvu_MOREX_2H01G261000
- Horvu_MOREX_2H01G311500
- Horvu_MOREX_2H01G354900
- Horvu_MOREX_2H01G587100
- Horvu_MOREX_2H01G644400
- Horvu_MOREX_3H01G328700
- Horvu_MOREX_3H01G481500
- Horvu_MOREX_3H01G540400
- Horvu_MOREX_4H01G028600
- Horvu_MOREX_4H01G130700
- Horvu_MOREX_4H01G175500
- Horvu_MOREX_4H01G490500
- Horvu_MOREX_5H01G178300
- Horvu_MOREX_5H01G182800
- Horvu_MOREX_5H01G188200
- Horvu_MOREX_5H01G241600
- Horvu_MOREX_5H01G608400
- Horvu_MOREX_5H01G608900
- Horvu_MOREX_5H01G656100
- Horvu_MOREX_6H01G096700
- Horvu_MOREX_6H01G399000
- Horvu_MOREX_6H01G610200
- Horvu_MOREX_7H01G338700

Identifier: 18.4.5.4
Parent bin: Protein modification > phosphorylation > CAMK protein kinase superfamily
